A KEGG organism pathway
Organism: Brevibacillus ruminantium (Prokaryotes > Bacteria > Bacilli > Brevibacillus)
Projected from a reference pathway through KEGG orthologs, so not all of it need apply to this organism.

Reaction sequence 1
Step 1: L-Serine => O-Acetyl-L-serine. L-Serine + Acetyl-CoA <=> O-Acetyl-L-serine + CoA (R00586, EC 2.3.1.30). Catalysed by serine O-acetyltransferase: cysE (NDK47_01350).
Step 2: O-Acetyl-L-serine + Hydrogen sulfide => L-Cysteine. O-Acetyl-L-serine + Hydrogen sulfide <=> L-Cysteine + Acetate (R00897, EC 2.5.1.47). Catalysed by cysteine synthase: cysK (NDK47_01200), cysK (NDK47_18955).

Further reactions
  Sulfate <=> Adenylyl sulfate. ATP + Sulfate <=> Diphosphate + Adenylyl sulfate (R00529, EC 2.7.7.4). Catalysed by sulfate adenylyltransferase: sat (NDK47_19345).
  3'-Phosphoadenylyl sulfate => Sulfite. Thioredoxin + 3'-Phosphoadenylyl sulfate <=> Thioredoxin disulfide + Sulfite + Adenosine 3',5'-bisphosphate (R02021, EC 1.8.4.8). Catalysed by phosphoadenosine phosphosulfate reductase: NDK47_19350.
  Thiosulfate => Tetrathionate. 2 Thiosulfate + 2 Ferricytochrome c <=> Tetrathionate + 2 Ferrocytochrome c (R00029, EC 1.8.2.2). Catalysed by thiosulfate dehydrogenase: NDK47_20575.
  3'-Phosphoadenylyl sulfate => Adenylyl sulfate. 3'-Phosphoadenylyl sulfate + H2O <=> Adenylyl sulfate + Orthophosphate (R00508, EC 3.1.3.7). Catalysed by bifunctional oligoribonuclease and PAP phosphatase NrnA: NDK47_12125.
  O-Succinyl-L-homoserine + Hydrogen sulfide => Succinate + L-Homocysteine. O-Succinyl-L-homoserine + Hydrogen sulfide <=> L-Homocysteine + Succinate (R01288, EC 2.5.1.48). Catalysed by cystathionine gamma-synthase: NDK47_09715, NDK47_12730.
  L-Homocysteine => Hydrogen sulfide. L-Homocysteine + H2O <=> Hydrogen sulfide + Ammonia + 2-Oxobutanoate (R01283, EC 4.4.1.2). Catalysed by cystathionine gamma-lyase / homocysteine desulfhydrase: NDK47_05855.
  Thiosulfate => Sulfite. Thiosulfate + Cyanide ion <=> Sulfite + Thiocyanate (R01931, EC 2.8.1.1). Catalysed by thiosulfate/3-mercaptopyruvate sulfurtransferase: NDK47_16290.
  L-Homoserine => O-Succinyl-L-homoserine. Succinyl-CoA + L-Homoserine <=> CoA + O-Succinyl-L-homoserine (R01777, EC 2.3.1.46). Catalysed by homoserine O-succinyltransferase/O-acetyltransferase: metA (NDK47_22690).
  Alkanesulfonate => Sulfite. Alkanesulfonate + Reduced FMN + Oxygen <=> Aldehyde + FMN + Sulfite + H2O (R07210, EC 1.14.14.5). Catalysed by FMN reductase: ssuE (NDK47_06150).
  Methanesulfonic acid => Sulfite. Methanesulfonic acid + Reduced FMN + Oxygen <=> FMN + Sulfite + H2O + Formaldehyde (R10206, EC 1.14.14.34, 1.14.14.5). Catalysed by FMN reductase: ssuE.

Other genes on the map
  NDK47_14720: sulfate ABC transporter substrate-binding protein [K23163]
  cysT (NDK47_14715): sulfate ABC transporter permease subunit CysT [K02046]
  cysW (NDK47_14710): sulfate ABC transporter permease subunit CysW [K02047]
  NDK47_14705: sulfate ABC transporter ATP-binding protein [K02045; EC 7.3.2.3]

Name of this pathway: Sulfur metabolism - Brevibacillus ruminantium
KEGG pathway brum00920
Class: Metabolism > Energy metabolism

Modules complete in this genome
  Cysteine biosynthesis, serine => cysteine (M00021)
